AGORA2 Rubrobacter xylanophilus DSM 9941: Tryptophan metabolism
Organism: Rubrobacter xylanophilus DSM 9941
11 reactions and 17 genes.

reaction | equation | compartment | EC | gene rule | PMID
ACACT1r: Acetyl Coenzyme A C-Acetyltransferase | 2 Acetyl-CoA <-> Acetoacetyl-CoA + Coenzyme A | cytosol | 2.3.1.9 | RXYL_RS12605 or (RXYL_RS09340 or RXYL_RS10320 or RXYL_RS08835 or RXYL_RS08055 or RXYL_RS11980 or RXYL_RS12315 or RXYL_RS11840) or (RXYL_RS09340 or RXYL_RS10320 or RXYL_RS08835 or RXYL_RS08055 or RXYL_RS12315 or RXYL_RS11980 or RXYL_RS11840) | -
ANS: anthranilate synthase | chorismate + L-glutamine -> anthranilate + L-glutamate + proton + Pyruvate | cytosol | 4.1.3.27 | RXYL_RS10520 and RXYL_RS10615 | -
ANPRT: anthranilate phosphoribosyltransferase | anthranilate + 5-Phospho-alpha-D-ribose 1-diphosphate -> Diphosphate + N-(5-Phospho-D-ribosyl)anthranilate | cytosol | 2.4.2.18 | RXYL_RS10515 | -
PRAI: phosphoribosylanthranilate isomerase | N-(5-Phospho-D-ribosyl)anthranilate <-> 1-(2-Carboxyphenylamino)-1-deoxy-D-ribulose 5-phosphate | cytosol | 5.3.1.24 | RXYL_RS10490 | -
IGPS: indole-3-glycerol-phosphate synthase | 1-(2-Carboxyphenylamino)-1-deoxy-D-ribulose 5-phosphate + proton -> C-(3-Indolyl)-glycerol 3-phosphate + Carbon dioxide + Water | cytosol | 4.1.1.48 | RXYL_RS10510 | -
TRPS1: tryptophan synthase (indoleglycerol phosphate) | C-(3-Indolyl)-glycerol 3-phosphate + L-serine -> Glyceraldehyde 3-phosphate + Water + L-tryptophan | cytosol | 4.2.1.20 | RXYL_RS10480 and RXYL_RS10485 | -
TRPS3r: (1S,2R)-1-C-(indol-3-yl)glycerol 3-phosphate | C-(3-Indolyl)-glycerol 3-phosphate <-> Glyceraldehyde 3-phosphate + Indole | cytosol | 4.2.1.20 | RXYL_RS10485 and RXYL_RS10480 | -
TRPS2: tryptophan synthase (indole) | Indole + L-serine -> Water + L-tryptophan | cytosol | 4.2.1.122, 4.2.1.20 | RXYL_RS10480 and RXYL_RS10485 | -
LTDCL: L-Tryptophan Decarboxy-Lyase | proton + L-tryptophan -> Carbon dioxide + Tryptamine | cytosol | 4.1.1.28 | RXYL_RS05285 | -
ANS2: anthranilate synthase 2 | chorismate + Ammonium -> anthranilate + Water + proton + Pyruvate | cytosol | 4.1.3.27 | RXYL_RS10615 and RXYL_RS10520 | -
FKYNH: N-Formyl-L-Kynurenine Amidohydrolase | N-formyl-L-kynurenine + Water -> L-kynurenine + Formate + proton | cytosol | 3.5.1.9 | RXYL_RS09440 | -